A KEGG organism pathway
Organism: Corynebacterium lujinxingii (Prokaryotes > Bacteria > Actinomycetota > Corynebacterium)
The steps and any description are KEGG's general ones. This genome's genes are matched to them by orthology.

Genes
IAU68_01565: DNA-directed RNA polymerase subunit beta [K03043; EC 2.7.7.6]
IAU68_01570: DNA-directed RNA polymerase subunit beta' [K03046; EC 2.7.7.6]
IAU68_01830: DNA-directed RNA polymerase subunit alpha [K03040; EC 2.7.7.6]
IAU68_06325: DNA-directed RNA polymerase subunit omega [K03060; EC 2.7.7.6]

This pathway is RNA polymerase - Corynebacterium lujinxingii.
KEGG pathway cluj03020
Class: Genetic Information Processing > Transcription
